MapMan bin: Protein homeostasis > proteolysis > metallopeptidase activities > FtsH endopeptidase activities > FtsH plastidial protease complexes > component FtsH7/9
Species: Micromonas commoda
Database: MapMan bin assignment (PLAZA 5.0)
Identifier: 19.4.5.8.2.2
Parent bin: Protein homeostasis > proteolysis > metallopeptidase activities > FtsH endopeptidase activities > FtsH plastidial protease complexes

Genes assigned to this bin (1):
- MCO15G462
